Organism: Caenorhabditis elegans

Reactions catalysed:
S-Lactoylglutathione + Water => Glutathione + D-Lactic acid + Hydrogen Ion

Enzyme or complex: Hydroxyacylglutathione hydrolase, mitochondrial (Uncharacterized protein, CELE_Y17G7B.3, UniProt Q9XXJ1)